Pathway: Biosynthesis of various other secondary metabolites - Pseudomonas amygdali
KEGG pathway pamg00997
Organism: Pseudomonas amygdali (Prokaryotes > Bacteria > other Gammaproteobacteria > Pseudomonas)
Projected from a reference pathway through KEGG orthologs, so not all of it need apply to this organism.
Class: Metabolism > Biosynthesis of other secondary metabolites

## Reactions
2-[(2-Aminoethylcarbamoyl)methyl]-2-hydroxybutanedioate => 2-[(L-Alanin-3-ylcarbamoyl)methyl]-3-(2-aminoethylcarbamoyl)-2-hydroxypropanoate. ATP + 2-[(2-Aminoethylcarbamoyl)methyl]-2-hydroxybutanedioate + L-2,3-Diaminopropanoate <=> AMP + Diphosphate + 2-[(L-Alanin-3-ylcarbamoyl)methyl]-3-(2-aminoethylcarbamoyl)-2-hydroxypropanoate (R12311, EC 6.3.2.55). Catalysed by 2-[(L-alanin-3-ylcarbamoyl)methyl]-3-(2-aminoethylcarbamoyl)-2-hydroxypropanoate/diaminobutyryl-citryl-ethanolamine synthase: BKM19_016035.
2-[(L-Alanin-3-ylcarbamoyl)methyl]-3-(2-aminoethylcarbamoyl)-2-hydroxypropanoate => Staphyloferrin B. ATP + 2-[(L-Alanin-3-ylcarbamoyl)methyl]-3-(2-aminoethylcarbamoyl)-2-hydroxypropanoate + 2-Oxoglutarate <=> AMP + Diphosphate + Staphyloferrin B (R12312, EC 6.3.2.56). Catalysed by staphyloferrin B/achromobactin synthase: BKM19_016045.
